Cytoskeleton organisation > microtubular network > microtubule Tubulin heterodimer formation > Augmin gamma-Tubulin Ring Complex recruiting complex
Micromonas commoda, MapMan bin assignment (PLAZA 5.0)

Identifier: 20.1.2.2
Parent bin: Cytoskeleton organisation > microtubular network > microtubule Tubulin heterodimer formation
Child terms with annotated genes: Cytoskeleton organisation > microtubular network > microtubule Tubulin heterodimer formation > Augmin gamma-Tubulin Ring Complex recruiting complex > accessory component GIP1 (1)

Cytoskeleton organisation > microtubular network > microtubule Tubulin heterodimer formation > Augmin gamma-Tubulin Ring Complex recruiting complex > accessory component GIP1 (1):
MCO02G029
